Organism: Acer truncatum
Source: MapMan bin assignment (PLAZA 5.0)

Subfamily ABCB transporter (20):
Atru.chr1.535 Atru.chr10.1420 Atru.chr10.2353 Atru.chr11.2103 Atru.chr12.544 Atru.chr13.257_Atru.chr13.258 Atru.chr2.3213 Atru.chr3.4080 Atru.chr4.1758 Atru.chr4.3169 Atru.chr4.3170 Atru.chr5.871 Atru.chr6.1622 Atru.chr6.2396 Atru.chr7.1458 Atru.chr7.947 Atru.chr8.133 Atru.chr8.1483 Atru.chr8.1797 Atru.chr8.207

Subfamily ABCC transporter (14):
Atru.chr10.940_Atru.chr10.933_Atru.chr10.942, Atru.chr10.913, Atru.chr10.1146, Atru.chr5.20, Atru.chr1.290, Atru.chr10.2415_Atru.chr10.2416, Atru.chr5.1163, Atru.chr5.1165, Atru.BG.160.p, Atru.chr10.945, Atru.chr10.943, Atru.chr5.1963, Atru.chr10.944, Atru.chr10.1144

Subfamily ABCD transporter (2):
Atru.chr1.4, Atru.chr4.74

MapMan bin: Solute transport > primary active transport > ABC superfamily > ABC1 family
Identifier: 24.1.3.1
Parent bin: Solute transport > primary active transport > ABC superfamily
Child terms with annotated genes: Solute transport > primary active transport > ABC superfamily > ABC1 family > subfamily ABCB transporter (20); Solute transport > primary active transport > ABC superfamily > ABC1 family > subfamily ABCC transporter (14); Solute transport > primary active transport > ABC superfamily > ABC1 family > subfamily ABCD transporter (2)
